Organism: Rattus norvegicus (translated from human by orthology)

Regulation collected from pathway and interaction resources:
E2f4 regulates transcription of [this gene product] [HTRIdb; PMID 17531812]

Target: M0RDV0
Identifier: M0RDV0